Vitamin B12 metabolism in Physeter macrocephalus
Subsystem of 9755 (GEMsforTrophicLevels), a genome-scale metabolic model of Physeter macrocephalus. It holds 4 reactions and 2 genes.

1. HMR_8613
   2 aquacob(III)alamin + NADH => 2 cob(II)alamin + H+ + 2 H2O + NAD+  (cytosol)

2. Methionine Synthase (RE2493C), EC 2.1.1.13
   cob(II)alamin + SAM => SAH + Methylcobalamin  (cytosol)
   Evidence: PMID 10377254

3. HMR_8615, EC 2.5.1.17
   cob(II)alamin + NADH <=> cob(I)alamin + H+ + NAD+  (mitochondria)
   Genes: MMAA or MMAB

4. HMR_8616, EC 2.5.1.17
   ATP + cob(I)alamin + H+ <=> cobamide-coenzyme + triphosphate  (mitochondria)
   Genes: MMAA or MMAB